Dimethylallyl diphosphate biosynthesis in Leptospira wolbachii serovar Codice str. CDC

Class: Isoprenoid biosynthesis. Proteins placed by automatic annotation (unreviewed entries).

Sub-pathway: dimethylallyl diphosphate from (2E)-4-hydroxy-3-methylbutenyl diphosphate
Step 1 of 1: 4-hydroxy-3-methylbut-2-enyl diphosphate reductase (EC 1.17.7.4). Genes: ispH (LEP1GSC195_1679, R9A246)
  isopentenyl diphosphate + 2 oxidized [2Fe-2S]-[ferredoxin] + H2O = (2E)-4-hydroxy-3-methylbut-2-enyl diphosphate + 2 reduced [2Fe-2S]-[ferredoxin] + 2 H(+) [RHEA:24488]
  dimethylallyl diphosphate + 2 oxidized [2Fe-2S]-[ferredoxin] + H2O = (2E)-4-hydroxy-3-methylbut-2-enyl diphosphate + 2 reduced [2Fe-2S]-[ferredoxin] + 2 H(+) [RHEA:24825]
